Solute transport > carrier-mediated transport > DMT superfamily > NST-TPT group > nucleotide sugar transporter (GONST1/2/3/4)
Avicennia marina, MapMan bin assignment (PLAZA 5.0)

Identifier: 24.2.1.1.4
Parent bin: Solute transport > carrier-mediated transport > DMT superfamily > NST-TPT group

Genes assigned to this bin (7):
MSTRG.12437, MSTRG.131, MSTRG.17639, MSTRG.18471, MSTRG.27956, MSTRG.5136, MSTRG.8409
